Organism: Brassica napus
Source: PlantRegMap
Method: promoter motif matches that lie in conserved elements or pass the FunTFBS conservation filter

Targets with a functional binding site (FunTFBS) (80):
BnaA01g11050D, BnaA01g30070D, BnaA01g35260D, BnaA02g06520D, BnaA02g06790D, BNAA02G11560D, BnaA02g23240D, BnaA03g06680D, BNAA03G07450D, BnaA03g09250D, BnaA03g22090D, BnaA03g25600D, BnaA03g30370D, BnaA03g37040D, BnaA04g15610D, BnaA05g26190D, BnaA05g29660D, BnaA05g33880D, BnaA06g04510D, BnaA06g21710D, BnaA06g34210D, BnaA06g35940D, BNAA07G01170D, BnaA07g09530D, BnaA07g23100D,
BnaA07g31200D, BnaA07g38060D, BnaA09g01630D, BnaA09g05960D, BnaA09g13910D, BnaA09g20150D, BnaA10g02460D, BnaA10g11360D, BnaA10g12780D, BnaA10g25390D, BnaC01g09500D, BnaC01g24440D, BnaC01g30470D, BnaC02g08970D, BnaC03g11570D, BnaC03g25630D, BnaC03g30040D, BnaC03g37950D, BnaC03g43280D, BnaC03g51810D, BnaC04g01980D, BnaC04g22110D, BnaC04g35980D, BnaC04g47470D, BnaC04g55920D,
BnaC05g05720D, BnaC05g07960D, BnaC05g14140D, BnaC05g32280D, BnaC05g34350D, BnaC06g03770D, BNAC06G09610D, BnaC06g10140D, BnaC06g24370D, BnaC06g34890D, BnaC06g37860D, BnaC06g41790D, BnaC06g42790D, BNAC07G01660D, BnaC07g14530D, BnaC07g15670D, BnaC07g19250D, BnaC07g44400D, BnaC08g05730D, BnaC08g08430D, BnaC08g27100D, BnaC08g39640D, BnaC08g49870D, BnaC09g00800D, BnaC09g05550D,
BnaC09g10700D, BnaC09g10710D, BnaC09g33520D, BnaCnng20900D, BnaCnng47780D

Regulon: BnaA06g15870D targets
